A KEGG organism pathway
Organism: Actinobacillus suis ATCC 33415 (Prokaryotes > Bacteria > other Gammaproteobacteria > Actinobacillus)
Projected from a reference pathway through KEGG orthologs, so not all of it need apply to this organism.

Reactions
* Propenoyl-CoA <=> 3-Hydroxypropionyl-CoA. 3-Hydroxypropionyl-CoA <=> Propenoyl-CoA + H2O (R03045, EC 4.2.1.17). Catalysed by 3-hydroxyacyl-CoA dehydrogenase / enoyl-CoA hydratase / 3-hydroxybutyryl-CoA epimerase: ASU1_05320.
* (Z)-But-2-ene-1,2,3-tricarboxylate <=> (2S,3R)-3-Hydroxybutane-1,2,3-tricarboxylate. (2S,3R)-3-Hydroxybutane-1,2,3-tricarboxylate <=> (Z)-But-2-ene-1,2,3-tricarboxylate + H2O (R04425, EC 4.2.1.99). Catalysed by aconitate hydratase 2 / 2-methylisocitrate dehydratase: ASU1_03900.
* Propanoyl phosphate <=> Propanoyl-CoA. Propanoyl-CoA + Orthophosphate <=> Propanoyl phosphate + CoA (R00921, EC 2.3.1.8). Catalysed by phosphate acetyltransferase: ASU1_03560.
* 2-Oxobutanoate <=> Propanoyl-CoA. 2-Oxobutanoate + CoA <=> Propanoyl-CoA + Formate (R06987, EC 2.3.1.54). Catalysed by formate C-acetyltransferase: ASU1_01125.
* Enzyme N6-(dihydrolipoyl)lysine => Enzyme N6-(lipoyl)lysine. Enzyme N6-(dihydrolipoyl)lysine + NAD+ <=> Enzyme N6-(lipoyl)lysine + NADH + H+ (R07618, EC 1.8.1.4). Catalysed by dihydrolipoyl dehydrogenase: ASU1_02835.
* Propanoate <=> Propanoyl phosphate. ATP + Propanoate <=> ADP + Propanoyl phosphate (R01353, EC 2.7.2.1). Catalysed by acetate kinase: ASU1_03555.
* Acetyl-CoA => Malonyl-CoA. ATP + Acetyl-CoA + HCO3- <=> ADP + Orthophosphate + Malonyl-CoA (R00742, EC 6.4.1.2). Catalysed by acetyl-CoA carboxylase, biotin carboxylase subunit: ASU1_07940; acetyl-CoA carboxylase carboxyl transferase subunit alpha: ASU1_08740; acetyl-CoA carboxylase carboxyl transferase subunit beta: ASU1_03635; acetyl-CoA carboxylase biotin carboxyl carrier protein: ASU1_07935.
* Succinate <=> Succinyl-CoA. ATP + Succinate + CoA <=> ADP + Orthophosphate + Succinyl-CoA (R00405, EC 6.2.1.5). Catalysed by succinyl-CoA synthetase alpha subunit: ASU1_02680; succinyl-CoA synthetase beta subunit: sucC (ASU1_02685).

This pathway is Propanoate metabolism - Actinobacillus suis ATCC 33415.
KEGG pathway ass00640
Class: Metabolism > Carbohydrate metabolism
